L-serine biosynthesis in Halorubrum salipaludis

Class: Amino-acid biosynthesis. Proteins placed by automatic annotation (unreviewed entries).

Sub-pathway: L-serine from 3-phospho-D-glycerate
Step 1 of 3: phosphoglycerate dehydrogenase (EC 1.1.1.95). Genes: CK500_09610 (A0A2A2FGH7)
  (2R)-3-phosphoglycerate + NAD(+) = 3-phosphooxypyruvate + NADH + H(+) [RHEA:12641]

Not placed at a step:
Other members. Genes: serB (CK500_09670, A0A2A2FG80)
